Pathway: Propanoate metabolism - Natrialbaceae archaeon AArc-T1-2
KEGG pathway nara00640
Organism: Natrialbaceae archaeon AArc-T1-2 (Prokaryotes > Archaea > Methanobacteriota > Natrarchaeobaculum)
Derived from the reference map by orthology, which does not show that the pathway is active here.
Class: Metabolism > Carbohydrate metabolism

Propanoyl-CoA metabolism, propanoyl-CoA => succinyl-CoA (module M00741, complete in this genome)
Step 1: Propanoyl-CoA => (S)-Methylmalonyl-CoA. ATP + Propanoyl-CoA + HCO3- <=> ADP + Orthophosphate + (S)-Methylmalonyl-CoA (R01859, EC 6.4.1.3). Catalysed by acetyl-CoA/propionyl-CoA/long-chain acyl-CoA carboxylase, biotin carboxylase, biotin carboxyl carrier protein: QQ977_05530, QQ977_11065; acetyl-CoA/propionyl-CoA carboxylase carboxyl transferase subunit: QQ977_01560, QQ977_05490; acetyl-CoA/propionyl-CoA carboxylase, PccX subunit: QQ977_01565, QQ977_05535.
Step 2: (S)-Methylmalonyl-CoA <=> (R)-Methylmalonyl-CoA. (R)-Methylmalonyl-CoA <=> (S)-Methylmalonyl-CoA (R02765, EC 5.1.99.1). Catalysed by methylmalonyl-CoA/ethylmalonyl-CoA epimerase: mce (QQ977_13335).
Step 3: (R)-Methylmalonyl-CoA <=> Succinyl-CoA (R00833, EC 5.4.99.2). Catalysed by methylmalonyl-CoA mutase, N-terminal domain: QQ977_05480, QQ977_10675, QQ977_13605; methylmalonyl-CoA mutase, C-terminal domain: QQ977_08855.

Further reactions
* Oxaloacetate + Propanoyl-CoA <=> 2-Methylcitrate. 2-Methylcitrate + CoA <=> Propanoyl-CoA + Oxaloacetate + H2O (R00931, EC 2.3.3.5). Catalysed by 2-methylcitrate synthase: citZ (QQ977_07870).
* (Z)-But-2-ene-1,2,3-tricarboxylate <=> (2S,3R)-3-Hydroxybutane-1,2,3-tricarboxylate. (2S,3R)-3-Hydroxybutane-1,2,3-tricarboxylate <=> (Z)-But-2-ene-1,2,3-tricarboxylate + H2O (R04425, EC 4.2.1.99). Catalysed by aconitate hydratase A / 2-methylisocitrate dehydratase: QQ977_09315, QQ977_15755.
* Propanoyl-CoA <=> Propionyladenylate. Propionyladenylate + CoA <=> AMP + Propanoyl-CoA (R00926, EC 6.2.1.1). Catalysed by acetyl-CoA synthetase: QQ977_00205, acs (QQ977_04075), acs (QQ977_04085), QQ977_04300, QQ977_05520, acs (QQ977_10670), QQ977_15130, QQ977_16500.
* Propionyladenylate <=> Propanoate. ATP + Propanoate <=> Diphosphate + Propionyladenylate (R01354, EC 6.2.1.1). Catalysed by acetyl-CoA synthetase: QQ977_00205, acs, QQ977_04300, QQ977_05520, QQ977_15130, QQ977_16500.
* Propanoate <=> Propanoyl-CoA. ATP + Propanoate + CoA <=> ADP + Orthophosphate + Propanoyl-CoA (R00920, EC 6.2.1.13). Catalysed by acetate---CoA ligase (ADP-forming): QQ977_09530.
* Propanoyl-CoA => 2-Oxobutanoate. 2 Oxidized ferredoxin + 2-Oxobutanoate + CoA <=> 2 Reduced ferredoxin + Propanoyl-CoA + CO2 + 2 H+ (R01199, EC 1.2.7.1). Catalysed by pyruvate ferredoxin oxidoreductase alpha subunit: QQ977_03155; pyruvate ferredoxin oxidoreductase beta subunit: QQ977_03160.
* Propanoyl phosphate <=> Propanoyl-CoA. Propanoyl-CoA + Orthophosphate <=> Propanoyl phosphate + CoA (R00921, EC 2.3.1.8). Catalysed by phosphate acetyltransferase: QQ977_09435.
* Enzyme N6-(dihydrolipoyl)lysine => Enzyme N6-(lipoyl)lysine. Enzyme N6-(dihydrolipoyl)lysine + NAD+ <=> Enzyme N6-(lipoyl)lysine + NADH + H+ (R07618, EC 1.8.1.4). Catalysed by dihydrolipoyl dehydrogenase: lpdA (QQ977_06105).
* beta-Alanine <=> 3-Oxopropanoate. beta-Alanine + 2-Oxoglutarate <=> 3-Oxopropanoate + L-Glutamate (R00908, EC 2.6.1.19). Catalysed by 4-aminobutyrate aminotransferase: QQ977_01355.
* Acetyl-CoA => Malonyl-CoA. ATP + Acetyl-CoA + HCO3- <=> ADP + Orthophosphate + Malonyl-CoA (R00742, EC 6.4.1.2). Catalysed by acetyl-CoA/propionyl-CoA/long-chain acyl-CoA carboxylase, biotin carboxylase, biotin carboxyl carrier protein: QQ977_05530, QQ977_11065; acetyl-CoA/propionyl-CoA carboxylase carboxyl transferase subunit: QQ977_01560, QQ977_05490; acetyl-CoA/propionyl-CoA carboxylase, PccX subunit: QQ977_01565, QQ977_05535.
* Succinate <=> Succinyl-CoA. ATP + Succinate + CoA <=> ADP + Orthophosphate + Succinyl-CoA (R00405, EC 6.2.1.5). Catalysed by succinyl-CoA synthetase alpha subunit: sucD (QQ977_11540); succinyl-CoA synthetase beta subunit: sucC (QQ977_11535).

Modules complete in this genome
* Propanoyl-CoA metabolism, propanoyl-CoA => succinyl-CoA (M00741)
